Organism: Burkholderia pseudomallei K96243. Proteins placed by automatic annotation (unreviewed entries).

Sub-pathway: N(1)-(5-phospho-D-ribosyl)glycinamide from 5-phospho-alpha-D-ribose 1-diphosphate
Step 1 of 2: amidophosphoribosyltransferase (EC 2.4.2.14). Genes: purF (BPSS1692, Q63JM5)
  5-phospho-beta-D-ribosylamine + L-glutamate + diphosphate = 5-phospho-alpha-D-ribose 1-diphosphate + L-glutamine + H2O [RHEA:14905]
Step 2 of 2: phosphoribosylamine--glycine ligase (EC 6.3.4.13). Genes: purD (BPSL1164, Q63VT0)
  5-phospho-beta-D-ribosylamine + glycine + ATP = N(1)-(5-phospho-beta-D-ribosyl)glycinamide + ADP + phosphate + H(+) [RHEA:17453]

Sub-pathway: N(2)-formyl-N(1)-(5-phospho-D-ribosyl)glycinamide from N(1)-(5-phospho-D-ribosyl)glycinamide (10-formyl THF route)
Step 1 of 1: phosphoribosylglycinamide formyltransferase 1 (EC 2.1.2.2). Genes: purN (BPSL0908, Q63WI1)
  N(1)-(5-phospho-beta-D-ribosyl)glycinamide + (6R)-10-formyltetrahydrofolate = N(2)-formyl-N(1)-(5-phospho-beta-D-ribosyl)glycinamide + (6S)-5,6,7,8-tetrahydrofolate + H(+) [RHEA:15053]

Sub-pathway: 5-amino-1-(5-phospho-D-ribosyl)imidazole from N(2)-formyl-N(1)-(5-phospho-D-ribosyl)glycinamide
Step 1 of 2: phosphoribosylformylglycinamidine synthase (EC 6.3.5.3). Genes: purL (BPSL1416, Q63V28)
  N(2)-formyl-N(1)-(5-phospho-beta-D-ribosyl)glycinamide + L-glutamine + ATP + H2O = 2-formamido-N(1)-(5-O-phospho-beta-D-ribosyl)acetamidine + L-glutamate + ADP + phosphate + H(+) [RHEA:17129]

Sub-pathway: 5-amino-1-(5-phospho-D-ribosyl)imidazole-4-carboxylate from 5-amino-1-(5-phospho-D-ribosyl)imidazole (N5-CAIR route)
Step 1 of 2: 5-(carboxyamino)imidazole ribonucleotide synthase (EC 6.3.4.18). Genes: purK (BPSL0801, Q63WU0)
  5-amino-1-(5-phospho-beta-D-ribosyl)imidazole + hydrogencarbonate + ATP = 5-carboxyamino-1-(5-phospho-D-ribosyl)imidazole + ADP + phosphate + 2 H(+) [RHEA:19317]
Step 2 of 2: 5-(carboxyamino)imidazole ribonucleotide mutase (EC 5.4.99.18). Genes: purE (BPSL0800, Q63WU1)
  5-carboxyamino-1-(5-phospho-D-ribosyl)imidazole + H(+) = 5-amino-1-(5-phospho-D-ribosyl)imidazole-4-carboxylate [RHEA:13193]

Sub-pathway: 5-amino-1-(5-phospho-D-ribosyl)imidazole-4-carboxamide from 5-amino-1-(5-phospho-D-ribosyl)imidazole-4-carboxylate
Step 1 of 2: phosphoribosylaminoimidazolesuccinocarboxamide synthase (EC 6.3.2.6). Genes: purC (BPSL0799, Q63WU2)
  5-amino-1-(5-phospho-D-ribosyl)imidazole-4-carboxylate + L-aspartate + ATP = (2S)-2-[5-amino-1-(5-phospho-beta-D-ribosyl)imidazole-4-carboxamido]succinate + ADP + phosphate + 2 H(+) [RHEA:22628]
Step 2 of 2: adenylosuccinate lyase (EC 4.3.2.2). Genes: purB (BPSL2928, Q63QU6)
  N(6)-(1,2-dicarboxyethyl)-AMP = fumarate + AMP [RHEA:16853]
  (2S)-2-[5-amino-1-(5-phospho-beta-D-ribosyl)imidazole-4-carboxamido]succinate = 5-amino-1-(5-phospho-beta-D-ribosyl)imidazole-4-carboxamide + fumarate [RHEA:23920]

Sub-pathway: formate from 10-formyl-5,6,7,8-tetrahydrofolate
Step 1 of 1: formyltetrahydrofolate deformylase (EC 3.5.1.10). Genes: purU (BPSS0558, Q63MU0), purU (BPSL0543, Q63XJ7)
  (6R)-10-formyltetrahydrofolate + H2O = (6S)-5,6,7,8-tetrahydrofolate + formate + H(+) [RHEA:19833]

Pathway: IMP biosynthesis via de novo pathway (purine metabolism) in Burkholderia pseudomallei K96243.
